N(7)-methylguanine-tRNA biosynthesis in Micromonospora inositola

Class: tRNA modification. Proteins placed by automatic annotation (unreviewed entries).

Member: tRNA (guanine(46)-N(7))-methyltransferase (EC 2.1.1.33). Genes: trmB (GA0070613_5981, A0A1C5K1A5)
  guanosine(46) in tRNA + S-adenosyl-L-methionine = N(7)-methylguanosine(46) in tRNA + S-adenosyl-L-homocysteine [RHEA:42708]
